mevalonate pathway IV (archaea) in Saccharina japonica
Subsystem of 16bestgem Saccharina japonica, a genome-scale metabolic model of Saccharina japonica. It holds 6 reactions and 25 genes.

1. (R)-Mevalonate:NADP+ oxidoreductase (CoA acylating) (1.1.1.34-RXN)
   2 NADP+ + coenzyme A + (R)-mevalonate <-> 2 H+ + 2 NADPH + (S)-3-hydroxy-3-methylglutaryl-CoA  (cytosol)
   Genes: (SJ05150) or (SJ18779) or (SJ11381) or (SJ18779 and SJ05150) or (SJ11197 and SJ18775)

2. (S)-3-Hydroxy-3-methylglutaryl-CoA acetoacetyl-CoA-lyase (HYDROXYMETHYLGLUTARYL-COA-SYNTHASE-RXN)
   acetoacetyl-CoA + H2O + acetyl-CoA <-> H+ + coenzyme A + (S)-3-hydroxy-3-methylglutaryl-CoA  (cytosol)
   Genes: (SJ06617) or (SJ11593) or (SJ10960) or (SJ10959) or (SJ08807 and SJ08808) or (SJ10960 and SJ10959) or (SJ06617 and SJ11593)

3. Acetyl-CoA:acetyl-CoA C-acetyltransferase (ACETYL-COA-ACETYLTRANSFER-RXN)
   2 acetyl-CoA <-> acetoacetyl-CoA + coenzyme A  (cytosol)
   Genes: (SJ16470) or (SJ21390) or (SJ14898) or (SJ21818) or (SJ09371) or (SJ14478) or (SJ21817 and SJ21818) or (SJ13207)

4. ATP:(R)-mevalonate 5-phosphotransferase (MEVALONATE-KINASE-RXN)
   (R)-mevalonate + ATP <-> H+ + (R)-5-phosphomevalonate + ADP  (cytosol)
   Genes: (SJ09599 and SJ11576) or (SJ11576)

5. ATP:isopentenyl phosphate phosphotransferase (RXN-10068)
   3-methylbut-3-en-1-yl phosphate + ATP <-> 3-methylbut-3-en-1-yl diphosphate + ADP  (cytosol)
   Genes: SJ06433

6. Isopentenyl-diphosphate delta3-delta2-isomerase (IPPISOM-RXN)
   3-methylbut-3-en-1-yl diphosphate <-> prenyl diphosphate  (cytosol)
   Genes: (SJ15203) or (SJ13532) or (SJ22454)